Organism: Litoreibacter ascidiaceicola. Proteins placed by automatic annotation (unreviewed entries).

Sub-pathway: malonyl-CoA from acetyl-CoA
Step 1 of 1: biotin carboxylase (EC 6.3.4.14). Genes: SAMN05444273_101226 (A0A1M4SXJ3)
  N(6)-biotinyl-L-lysyl-[protein] + hydrogencarbonate + ATP = N(6)-carboxybiotinyl-L-lysyl-[protein] + ADP + phosphate + H(+) [RHEA:13501]
Step 1 of 1: acetyl-CoA carboxytransferase (EC 2.1.3.15). Genes: accA (SAMN05444273_103122, A0A1M4XCD2), accD (SAMN05444273_106185, A0A1M5BXS5)
  N(6)-carboxybiotinyl-L-lysyl-[protein] + acetyl-CoA = N(6)-biotinyl-L-lysyl-[protein] + malonyl-CoA [RHEA:54728]

Pathway: malonyl-CoA biosynthesis (lipid metabolism) in Litoreibacter ascidiaceicola.
